Mannose type O-glycan biosynthesis - Actinomadura citrea
KEGG pathway acir00515
Organism: Actinomadura citrea (Prokaryotes > Bacteria > Actinomycetota > Actinomadura)
Projected from a reference pathway through KEGG orthologs, so not all of it need apply to this organism.
Class: Metabolism > Glycan biosynthesis and metabolism

[Reactions]
* Dolichyl phosphate D-mannose + [Protein]-L-serine => (Man)1 (Ser/Thr)1. Dolichyl phosphate D-mannose + [Protein]-L-serine <=> Dolichyl phosphate + G13027 (R07620, EC 2.4.1.109). Catalysed by dolichyl-phosphate-mannose-protein mannosyltransferase: OG979_11220, OG979_15665.
